Regulon: AA39G00204 targets
Species: Aethionema arabicum
Database: PlantRegMap
Method: promoter scan with the factor's binding motif, no further support

Genes with the motif in their promoter (763):
AA15G00108, AA32G00867, AA30G00346, AA67G00020, AA53G01222, AA11G00073, AA10G00226, AA54G00077, AA54G00103, AA116G00014, AA29G00193, AA454G00003, AA79G00012, AA21G00252, AA40G00163, AA26G00815, AA814G00002, AA32G01232, AA31G00188, AA61G00078, AA29G00273, AA53G00644, AA102G00083, AA93G00193, AA3G00017,
AA30G00277, AA20G00069, AA31G00309, AA224G00007, AA28G00011, AA53G00477, AA32G01094, AA4G00010, AA6G00236, AA22G00060, AA96G00090, AA3G00073, AA105G00003, AA26G00514, AA1G00128, AA9G00105, AA39G00427, AA26G00679, AA9G00106, AA53G00835, AA87G00129, AA81G00004, AA65G00087, AA1972G00001, AA21G00570,
AA16G00102, AA32G00252, AA118G00014, AA87G00100, AA22G00062, AA33G00218, AA10G00208, AA247G00005, AA32G00253, AA102G00138, AA9G00148, AA32G00381, AA32G00870, AA32G00376, AA10G00491, AA79G00014, AA32G00246, AA32G01179, AA76G00025, AA12G00133, AA20G00025, AA61G00170, AA5G00127, AA26G00176, AA53G01385,
AA57G00273, AA93G00246, AA33G00051, AA332G00005, AA398G00001, AA53G00291, AA16G00052, AA32G01124, AA19G00164, AA81G00057, AA13G00084, AA53G00570, AA40G00375, AA129G00015, AA9G00079, AA16G00118, AA44G00149, AA57G00355, AA346G00004, AA53G00495, AA39G00530, AA28G00002, AA44G00554, AA91G00004, AA53G00865,
AA26G00757, AA32G00462, AA4G00105, AA61G00489, AA31G00700, AA19G00343, AA61G00462, AA10G00011, AA204G00002, AA51G00001, AA305G00007, AA289G00003, AA43G00005, AA529G00004, AA15G00257, AA54G00157, AA198G00033, AA32G00977, AA33G00201, AA14G00042, AA13G00044, AA21G00342, AA26G00816, AA53G00775, AA102G00105,
AA69G00002, AA60G00165, AA2G00134, AA41G00055, AA420G00005, AA44G00575, AA4G00011, AA123G00070, AA29G00192, AA26G00379, AA39G00555, AA118G00063, AA487G00002, AA46G00182, AA54G00412, AA39G00783, AA53G00453, AA82G00013, AA53G01048, AA4G00312, AA53G00654, AA57G00208, AA40G00269, AA53G01071, AA53G00922,
AA53G00825, AA61G00387, AA44G00547, AA53G00717, AA1G00045, AA5G00174, AA53G00392, AA10G00403, AA9G00049, AA32G00752, AA26G00172, AA27G00055, AA31G00093, AA32G00744, AA26G00710, AA61G00655, AA15G00070, AA102G00139, AA96G00111, AA39G00032, AA57G00196, AA91G00005, AA10G00099, AA118G00030, AA87G00403,
AA6G00125, AA33G00210, AA14G00088, AA33G00133, AA32G00496, AA29G00183, AA10G00023, AA61G00500, AA87G00112, AA32G00092, AA342G00004, AA26G00173, AA87G00288, AA67G00037, AA87G00078, AA93G00177, AA54G00028, AA87G00028, AA503G00003, AA4G00233, AA61G00344, AA21G00293, AA32G00617, AA62G00015, AA290G00007,
AA1G00099, AA74G00003, AA12G00194, AA32G01120, AA38G00078, AA39G00668, AA9G00032, AA53G01265, AA53G01290, AA134G00008, AA29G00251, AA57G00356, AA96G00130, AA25G00075, AA78G00006, AA10G00153, AA102G00119, AA26G00713, AA5G00251, AA116G00007, AA102G00342, AA87G00373, AA65G00257, AA246G00012, AA32G00096,
AA53G00847, AA44G00167, AA32G01147, AA53G01390, AA31G00167, AA14G00079, AA148G00002, AA27G00068, AA32G00559, AA57G00505, AA32G00791, AA7G00070, AA10G00172, AA12G00126, AA39G00044, AA102G00004, AA166G00012, AA39G00292, AA32G00247, AA53G01096, AA39G00375, AA15G00061, AA29G00328, AA7G00137, AA1538G00001,
AA12G00060, AA105G00036, AA33G00183, AA60G00014, AA6G00059, AA39G00344, AA7G00097, AA10G00119, AA25G00084, AA39G00368, AA65G00152, AA21G00540, AA31G00566, AA198G00025, AA3G00169, AA23G00051, AA39G00106, AA93G00250, AA31G00229, AA12G00059, AA93G00088, AA21G00390, AA62G00016, AA39G00266, AA2G00078,
AA60G00105, AA30G00133, AA26G00345, AA76G00024, AA26G00562, AA46G00136, AA38G00063, AA18G00140, AA1399G00002, AA34G00049, AA40G00228, AA31G00027, AA72G00003, AA61G00372, AA32G00446, AA39G00101, AA8G00011, AA57G00241, AA4G00156, AA21G00036, AA27G00174, AA345G00004, AA57G00429, AA32G00479, AA40G00222,
AA237G00004, AA268G00004, AA39G00731, AA54G00178, AA11G00092, AA19G00227, AA93G00192, AA9G00081, AA44G00668, AA33G00253, AA805G00001, AA54G00312, AA3G00166, AA30G00310, AA72G00014, AA10G00292, AA3G00184, AA44G00359, AA31G00511, AA60G00258, AA3G00259, AA40G00216, AA19G00328, AA39G00180, AA37G00134,
AA1G00160, AA102G00014, AA57G00209, AA9G00031, AA15G00268, AA255G00006, AA87G00248, AA4G00161, AA53G00685, AA31G00813, AA55G00017, AA10G00473, AA65G00307, AA19G00191, AA44G00661, AA40G00534, AA351G00003, AA254G00007, AA29G00258, AA768G00001, AA31G00454, AA57G00037, AA17G00093, AA43G00090, AA43G00081,
AA65G00086, AA16G00075, AA6G00302, AA44G00445, AA61G00046, AA83G00021, AA6G00303, AA13G00005, AA32G00938, AA16G00023, AA7G00065, AA96G00068, AA31G00740, AA540G00001, AA108G00005, AA32G00534, AA65G00050, AA8G00220, AA21G00264, AA15G00144, AA51G00025, AA60G00019, AA69G00023, AA18G00144, AA57G00085,
AA11G00076, AA54G00407, AA39G00548, AA39G00269, AA40G00286, AA123G00016, AA31G00425, AA4G00051, AA53G00308, AA39G00550, AA53G00505, AA87G00335, AA40G00070, AA87G00299, AA93G00256, AA21G00160, AA23G00053, AA102G00165, AA2131G00001, AA30G00231, AA19G00129, AA2G00163, AA44G00648, AA31G00603, AA31G00142,
AA53G01340, AA107G00003, AA21G00379, AA32G00558, AA31G00333, AA22G00045, AA44G00198, AA4G00232, AA16G00109, AA39G00077, AA39G00494, AA13G00045, AA32G00649, AA44G00166, AA40G00136, AA6G00038, AA32G00112, AA273G00001, AA679G00002, AA118G00020, AA459G00006, AA87G00047, AA2G00040, AA133G00008, AA30G00140,
AA771G00002, AA13G00002, AA25G00059, AA60G00042, AA746G00001, AA26G00081, AA39G00735, AA19G00165, AA29G00026, AA44G00427, AA91G00003, AA329G00004, AA33G00242, AA12G00001, AA26G00709, AA12G00218, AA53G00696, AA49G00033, AA8G00088, AA63G00027, AA73G00022, AA13G00105, AA16G00050, AA40G00274, AA96G00051,
AA31G00436, AA24G00048, AA40G00434, AA105G00039, AA96G00049, AA60G00257, AA44G00428, AA638G00001, AA8G00182, AA40G00080, AA5G00123, AA53G00437, AA31G00092, AA29G00113, AA87G00312, AA39G00554, AA26G00398, AA21G00444, AA3G00279, AA10G00412, AA61G00542, AA198G00028, AA420G00004, AA15G00180, AA68G00018,
AA6G00039, AA39G00190, AA18G00020, AA7G00031, AA134G00007, AA30G00123, AA60G00096, AA10G00202, AA55G00057, AA9G00188, AA60G00098, AA71G00004, AA375G00001, AA430G00003, AA60G00134, AA3G00262, AA37G00157, AA6G00258, AA2G00135, AA53G00316, AA40G00581, AA48G00022, AA39G00143, AA32G00037, AA1972G00002,
AA33G00217, AA26G00804, AA2G00090, AA40G00225, AA39G00165, AA53G00473, AA170G00003, AA60G00202, AA198G00029, AA32G00512, AA147G00001, AA28G00026, AA237G00001, AA36G00033, AA8G00050, AA30G00020, AA32G00113, AA30G00309, AA32G01170, AA57G00382, AA53G01223, AA15G00126, AA13G00028, AA21G00183, AA31G00022,
AA53G01027, AA89G00003, AA53G01259, AA1G00100, AA168G00019, AA347G00007, AA19G00473, AA37G00145, AA23G00052, AA38G00087, AA44G00587, AA31G00858, AA9G00080, AA118G00043, AA88G00015, AA13G00004, AA44G00381, AA68G00041, AA26G00343, AA87G00197, AA24G00043, AA57G00215, AA60G00011, AA87G00334, AA53G01213,
AA1173G00002, AA27G00036, AA93G00105, AA221G00007, AA9G00107, AA298G00003, AA15G00188, AA23G00016, AA61G00050, AA53G01258, AA53G01224, AA40G00221, AA8G00265, AA65G00217, AA156G00001, AA93G00185, AA1938G00001, AA380G00002, AA83G00011, AA40G00237, AA5G00197, AA102G00234, AA61G00390, AA19G00300, AA2G00033,
AA289G00004, AA224G00002, AA87G00253, AA9G00057, AA53G00313, AA16G00108, AA9G00205, AA31G00619, AA10G00017, AA15G00100, AA4G00132, AA30G00046, AA10G00328, AA18G00019, AA8G00271, AA82G00020, AA105G00030, AA26G00342, AA40G00416, AA8G00065, AA31G00434, AA228G00016, AA55G00060, AA32G01067, AA45G00022,
AA53G00524, AA87G00071, AA102G00225, AA32G01027, AA10G00309, AA96G00018, AA31G00510, AA33G00338, AA9G00004, AA53G00771, AA10G00465, AA6G00136, AA44G00382, AA60G00260, AA53G00314, AA10G00367, AA61G00680, AA32G00635, AA20G00104, AA33G00299, AA32G00379, AA3G00249, AA31G00437, AA15G00194, AA32G00495,
AA53G01401, AA31G00308, AA30G00285, AA61G00089, AA102G00015, AA12G00174, AA420G00003, AA9G00158, AA562G00001, AA43G00035, AA28G00032, AA31G00328, AA87G00344, AA30G00028, AA26G00763, AA36G00034, AA65G00335, AA11G00030, AA200G00002, AA10G00464, AA19G00140, AA39G00317, AA57G00430, AA19G00342, AA32G00221,
AA123G00061, AA87G00227, AA43G00014, AA118G00074, AA6G00220, AA29G00036, AA18G00184, AA93G00084, AA287G00003, AA61G00072, AA30G00339, AA54G00356, AA1628G00001, AA40G00586, AA32G00018, AA31G00476, AA109G00007, AA2G00194, AA39G00367, AA2G00036, AA347G00006, AA2G00183, AA54G00220, AA18G00156, AA48G00023,
AA21G00474, AA39G00158, AA46G00034, AA31G00340, AA61G00646, AA54G00003, AA9G00023, AA2G00210, AA816G00002, AA31G00635, AA25G00002, AA40G00394, AA26G00494, AA168G00044, AA33G00129, AA40G00258, AA116G00006, AA9G00130, AA6G00088, AA44G00336, AA56G00058, AA39G00605, AA93G00075, AA57G00445, AA53G00459,
AA31G00883, AA26G00595, AA60G00062, AA191G00004, AA53G01221, AA1237G00001, AA63G00022, AA18G00114, AA19G00282, AA61G00464, AA53G01241, AA26G00535, AA64G00027, AA57G00390, AA9G00095, AA22G00112, AA96G00117, AA33G00252, AA53G00802, AA62G00018, AA61G00088, AA96G00102, AA4G00176, AA4G00180, AA554G00006,
AA455G00001, AA46G00204, AA39G00278, AA16G00065, AA320G00005, AA87G00300, AA113G00002, AA157G00011, AA61G00679, AA27G00195, AA31G00789, AA72G00028, AA124G00014, AA21G00292, AA93G00158, AA6G00259, AA21G00551, AA7G00145, AA87G00400, AA5G00093, AA131G00072, AA53G01209, AA65G00346, AA39G00058, AA39G00426,
AA31G00372, AA6G00338, AA44G00300, AA32G00916, AA420G00006, AA1165G00002, AA21G00206, AA2G00079, AA16G00041, AA53G00730, AA44G00017, AA40G00164, AA31G00581
